Organism: Erigeron canadensis
Source: MapMan bin assignment (PLAZA 5.0)

Genes assigned to this bin (14):
ECA234G4228 ECA233G1757 ECA240G1093 ECA247G1695 ECA246G0326 ECA234G2349 ECA238G1575 ECA247G2063 ECA233G0698 ECA247G3771 ECA232G2414 ECA246G4275 ECA238G0634 ECA246G1812

MapMan bin: Solute transport > carrier-mediated transport > APC superfamily > potassium cation transporter (HAK/KUP/KT)
Identifier: 24.2.3.11
Parent bin: Solute transport > carrier-mediated transport > APC superfamily
